# Butanoate metabolism - Butyricimonas faecihominis
KEGG pathway bfh00650
Organism: Butyricimonas faecihominis (Prokaryotes > Bacteria > Bacteroidota > Butyricimonas)
The steps and any description are KEGG's general ones. This genome's genes are matched to them by orthology.
Class: Metabolism > Carbohydrate metabolism

[Reactions]
- Acetyl-CoA <=> Acetoacetyl-CoA. 2 Acetyl-CoA <=> CoA + Acetoacetyl-CoA (R00238, EC 2.3.1.9). Catalysed by acetyl-CoA C-acetyltransferase: F1611_19320.
- L-Glutamate => 4-Aminobutanoate. L-Glutamate <=> 4-Aminobutanoate + CO2 (R00261, EC 4.1.1.15). Catalysed by glutamate decarboxylase: F1611_09725.
- Propan-2-ol <=> Acetone. Propan-2-ol + NAD+ <=> Acetone + NADH + H+ (R10703, EC 1.1.1.-). Catalysed by alcohol dehydrogenase: F1611_01570.
- Succinate <=> Fumarate. Quinone + Succinate <=> Hydroquinone + Fumarate (R02164, EC 1.3.5.1). Catalysed by succinate dehydrogenase flavoprotein subunit: F1611_11840; succinate dehydrogenase iron-sulfur subunit: F1611_11845; succinate dehydrogenase cytochrome b subunit: F1611_11835.
- Pyruvate => Acetyl-CoA. 2 Reduced ferredoxin + Acetyl-CoA + CO2 + 2 H+ <=> 2 Oxidized ferredoxin + Pyruvate + CoA (R01196, EC 1.2.7.1, 1.2.7.11). Catalysed by 2-oxoglutarate/2-oxoacid ferredoxin oxidoreductase subunit alpha: F1611_00025, F1611_00670; 2-oxoglutarate/2-oxoacid ferredoxin oxidoreductase subunit beta: F1611_00030, F1611_00665; pyruvate-ferredoxin/flavodoxin oxidoreductase: nifJ (F1611_10990).
- Butanoyl-CoA <=> Butanoylphosphate. Butanoyl-CoA + Orthophosphate <=> CoA + Butanoylphosphate (R01174, EC 2.3.1.19). Catalysed by phosphate butyryltransferase: F1611_06200.
- Butanoyl-CoA => Crotonoyl-CoA. Butanoyl-CoA + FAD <=> FADH2 + Crotonoyl-CoA (R01175, EC 1.3.8.1). Catalysed by butyryl-CoA dehydrogenase: F1611_19315.
- Butanoic acid <=> Butanoylphosphate. ATP + Butanoic acid <=> ADP + Butanoylphosphate (R01688, EC 2.7.2.7). Catalysed by butyrate kinase: buk (F1611_06835).
- Crotonoyl-CoA <=> (S)-3-Hydroxybutanoyl-CoA. (S)-3-Hydroxybutanoyl-CoA <=> Crotonoyl-CoA + H2O (R03026, EC 4.2.1.150). Catalysed by short-chain-enoyl-CoA hydratase: F1611_19130.
- (S)-3-Hydroxybutanoyl-CoA <=> Acetoacetyl-CoA. (S)-3-Hydroxybutanoyl-CoA + NADP+ <=> Acetoacetyl-CoA + NADPH + H+ (R01976, EC 1.1.1.157). Catalysed by 3-hydroxybutyryl-CoA dehydrogenase: F1611_19135.
- Glutaconyl-1-CoA => Crotonoyl-CoA. Glutaconyl-1-CoA <=> Crotonoyl-CoA + CO2 (R03028, EC 1.3.8.6, 7.2.4.5). Catalysed by carboxybiotin decarboxylase: F1611_09105; glutaconyl-CoA/methylmalonyl-CoA decarboxylase subunit gamma: F1611_09100.

[Other genes on the map]
- F1611_19375: CoA transferase subunit
- F1611_19325: 3-oxoacid CoA-transferase subunit
